Organism: Halodesulfovibrio marinisediminis DSM 17456. Proteins placed by automatic annotation (unreviewed entries).

Member: acyl phosphate:glycerol-3-phosphate acyltransferase (EC 2.3.1.275). Genes: plsY (SAMN02745161_1128, A0A1N6F6A5)
  an acyl phosphate + sn-glycerol 3-phosphate = a 1-acyl-sn-glycero-3-phosphate + phosphate [RHEA:34075]
Member: phosphate acyltransferase (EC 2.3.1.274). Genes: plsX (SAMN02745161_0129, A0A1N6DGZ9)
  a fatty acyl-[ACP] + phosphate = an acyl phosphate + holo-[ACP] [RHEA:42292]

Pathway: phospholipid metabolism (lipid metabolism) in Halodesulfovibrio marinisediminis DSM 17456.
